L-threonine degradation via oxydo-reductase pathway in Austwickia chelonae NBRC 105200

Class: Amino-acid degradation. Proteins placed by automatic annotation (unreviewed entries).

Sub-pathway: glycine from L-threonine
Step 2 of 2: glycine C-acetyltransferase (EC 2.3.1.29). Genes: kbl (AUCHE_05_00250, K6ULC2)
  glycine + acetyl-CoA = (2S)-2-amino-3-oxobutanoate + CoA [RHEA:20736]
